One carbon pool by folate - Cellulomonas dongxiuzhuiae
KEGG pathway cdon00670
Organism: Cellulomonas dongxiuzhuiae (Prokaryotes > Bacteria > Actinomycetota > Cellulomonas)
Genes are placed on KEGG's reference pathway by orthology. The organism may not use every step.
Only part of this genome's gene assignments is listed here.
Class: Metabolism > Metabolism of cofactors and vitamins

C1-unit interconversion, prokaryotes (module M00140, partly present):
1) Tetrahydrofolate <=> 5,10-Methylenetetrahydrofolate. 5,10-Methylenetetrahydrofolate + Glycine + H2O <=> Tetrahydrofolate + L-Serine (R00945, EC 2.1.2.1). Catalysed by glycine hydroxymethyltransferase: KKR89_12500.
2) 5,10-Methylenetetrahydrofolate <=> 5,10-Methenyltetrahydrofolate. 5,10-Methylenetetrahydrofolate + NADP+ <=> 5,10-Methenyltetrahydrofolate + NADPH (R01220, EC 1.5.1.5). Catalysed by methylenetetrahydrofolate dehydrogenase (NADP+) / methenyltetrahydrofolate cyclohydrolase: KKR89_12495.
3) 5,10-Methenyltetrahydrofolate <=> 10-Formyltetrahydrofolate. 5,10-Methenyltetrahydrofolate + H2O <=> 10-Formyltetrahydrofolate + H+ (R01655, EC 3.5.4.9). Catalysed by methylenetetrahydrofolate dehydrogenase (NADP+) / methenyltetrahydrofolate cyclohydrolase: KKR89_12495.
4) 10-Formyltetrahydrofolate <=> Tetrahydrofolate. Reaction R00943.

Methionine degradation (module M00035, partly present):
1) L-Methionine => S-Adenosyl-L-methionine. Orthophosphate + Diphosphate + S-Adenosyl-L-methionine <=> ATP + L-Methionine + H2O (R00177, EC 2.5.1.6). Catalysed by S-adenosylmethionine synthetase: metK (KKR89_09170).
2) S-Adenosyl-L-methionine => S-Adenosyl-L-homocysteine. Reaction R04858.
3) S-Adenosyl-L-homocysteine => L-Homocysteine. Reaction R00192.
4) L-Serine + L-Homocysteine => L-Cystathionine. L-Serine + L-Homocysteine <=> L-Cystathionine + H2O (R01290, EC 4.2.1.22). Catalysed by cystathionine beta-synthase: KKR89_04565.

Further reactions:
- Betaine aldehyde => Betaine. Betaine aldehyde + NAD+ + H2O <=> Betaine + NADH + 2 H+ (R02565, EC 1.2.1.8). Catalysed by betaine-aldehyde dehydrogenase: KKR89_07300.
- Betaine aldehyde => Betaine. Betaine aldehyde + NADP+ + H2O <=> Betaine + NADPH + 2 H+ (R02566, EC 1.2.1.8). Catalysed by betaine-aldehyde dehydrogenase: KKR89_07300.
- Tetrahydrofolate <=> 5,10-Methylenetetrahydrofolate. [Protein]-S8-aminomethyldihydrolipoyllysine + Tetrahydrofolate <=> Dihydrolipoylprotein + 5,10-Methylenetetrahydrofolate + Ammonia (R04125, EC 2.1.2.10). Catalysed by glycine cleavage system T protein (aminomethyltransferase): gcvT (KKR89_00460).
- 5,10-Methylenetetrahydrofolate <=> Dihydrofolate. dUMP + 5,10-Methylenetetrahydrofolate <=> Dihydrofolate + dTMP (R02101, EC 2.1.1.45). Catalysed by thymidylate synthase: KKR89_07450.
- Dihydrofolate <=> Tetrahydrofolate. Tetrahydrofolate + NAD+ <=> Dihydrofolate + NADH + H+ (R00936, EC 1.5.1.3). Catalysed by dihydrofolate reductase: KKR89_07455.
- Dihydrofolate <=> Tetrahydrofolate. Tetrahydrofolate + NADP+ <=> Dihydrofolate + NADPH + H+ (R00939, EC 1.5.1.3). Catalysed by dihydrofolate reductase: KKR89_07455.
- 5,10-Methylenetetrahydrofolate => 5-Methyltetrahydrofolate. 5-Methyltetrahydrofolate + NAD+ <=> 5,10-Methylenetetrahydrofolate + NADH + H+ (R07168, EC 1.5.1.54). Catalysed by methylenetetrahydrofolate reductase (NADH): KKR89_00495.
- 5,10-Methenyltetrahydrofolate => Folinic acid. Folinic acid <=> 5,10-Methenyltetrahydrofolate + H2O (R02300, EC 2.1.2.10). Catalysed by glycine cleavage system T protein (aminomethyltransferase): gcvT.
- Folinic acid => 5,10-Methenyltetrahydrofolate. ATP + Folinic acid + H+ <=> ADP + Orthophosphate + 5,10-Methenyltetrahydrofolate (R02301, EC 6.3.3.2). Catalysed by 5-formyltetrahydrofolate cyclo-ligase: KKR89_04170.
- 5,10-Methenyltetrahydrofolate => Tetrahydrofolate. 5'-Phosphoribosylglycinamide + 5,10-Methenyltetrahydrofolate + H2O <=> 5'-Phosphoribosyl-N-formylglycinamide + Tetrahydrofolate (R04326, EC 2.1.2.2). Catalysed by phosphoribosylglycinamide formyltransferase 1: KKR89_12595.
- 10-Formyltetrahydrofolate => Tetrahydrofolate. 10-Formyltetrahydrofolate + H2O <=> Formate + Tetrahydrofolate (R00944, EC 3.5.1.10). Catalysed by formyltetrahydrofolate deformylase: purU (KKR89_12520).
- 10-Formyltetrahydrofolate <=> Tetrahydrofolate. 10-Formyltetrahydrofolate + 5'-Phosphoribosylglycinamide <=> Tetrahydrofolate + 5'-Phosphoribosyl-N-formylglycinamide (R04325, EC 2.1.2.2). Catalysed by phosphoribosylglycinamide formyltransferase 1: KKR89_12595.
- 10-Formyltetrahydrofolate <=> Tetrahydrofolate. 10-Formyltetrahydrofolate + 1-(5'-Phosphoribosyl)-5-amino-4-imidazolecarboxamide <=> Tetrahydrofolate + 1-(5'-Phosphoribosyl)-5-formamido-4-imidazolecarboxamide (R04560, EC 2.1.2.3). Catalysed by phosphoribosylaminoimidazolecarboxamide formyltransferase / IMP cyclohydrolase: purH (KKR89_12590).
- Folate => Tetrahydrofolate. Tetrahydrofolate + 2 NAD+ <=> Folate + 2 NADH + 2 H+ (R00937, EC 1.5.1.3). Catalysed by dihydrofolate reductase: KKR89_07455.
- Folate => Tetrahydrofolate. Tetrahydrofolate + 2 NADP+ <=> Folate + 2 NADPH + 2 H+ (R00940, EC 1.5.1.3). Catalysed by dihydrofolate reductase: KKR89_07455.
- Folate <=> Dihydrofolate. Dihydrofolate + NAD+ <=> Folate + NADH + H+ (R02235, EC 1.5.1.3). Catalysed by dihydrofolate reductase: KKR89_07455.
- Folate <=> Dihydrofolate. Dihydrofolate + NADP+ <=> Folate + NADPH + H+ (R02236, EC 1.5.1.3). Catalysed by dihydrofolate reductase: KKR89_07455.

Other genes on the map:
- gcvP (KKR89_00455): aminomethyl-transferring glycine dehydrogenase [K00281; EC 1.4.4.2]
- lpdA (KKR89_10645): dihydrolipoyl dehydrogenase [K00382; EC 1.8.1.4]
- gcvH (KKR89_00465): glycine cleavage system protein GcvH [K02437]

Modules complete in this genome:
- Glycine cleavage system (M00621)
